EMBL GEMs Piscirickettsia litoralis Y2: Transport
Organism: Piscirickettsia litoralis Y2
37 reactions and 26 genes.
The model file names no subsystems; reactions are grouped by the subsystem or pathway that their identifiers have in BiGG, VMH, KEGG or MetaCyc, so a group may be only a fragment of its pathway.

reaction | equation | compartment | EC | gene rule | PMID
2 Phosphoglycolate transport inout via proton symport | H+ [extracellular space] + 2-Phosphoglycolate [extracellular space] ⇌ 2-Phosphoglycolate [cytosol] + H+ [cytosol] | several | - | - | -
4-hydroxy-L-threonine transport | 4-Hydroxy-L-threonine [extracellular space] ⇌ 4-Hydroxy-L-threonine [periplasm] | several | - | - | -
Adenosine transport in via proton symport | Adenosine [extracellular space] + H+ [extracellular space] → Adenosine [cytosol] + H+ [cytosol] | several | - | WP_069311830.1 | -
Agmatine/putrescine antiporter (periplasm) | Putrescine [cytosol] + Agmatine [periplasm] ⇌ Agmatine [cytosol] + Putrescine [periplasm] | several | - | WP_069311900.1 | -
L-arabinose transport via proton symport | L-Arabinose [extracellular space] + H+ [extracellular space] ⇌ L-Arabinose [cytosol] + H+ [cytosol] | several | - | WP_069312635.1 or WP_077216703.1 | -
Calcium transport inout via proton antiporter | Calcium [cytosol] + H+ [extracellular space] ⇌ H+ [cytosol] + Calcium [extracellular space] | several | - | WP_069311710.1 | -
Citrate transport in via Ni complex | Citrate [extracellular space] + H+ [extracellular space] + Nickel [extracellular space] → Citrate [cytosol] + H+ [cytosol] + Nickel [cytosol] | several | - | - | -
Cys Gly transport in via symport | Cys-Gly [extracellular space] + H+ [extracellular space] → Cys-Gly [cytosol] + H+ [cytosol] | several | - | - | -
Cytidine transport in via proton symport | Cytidine [extracellular space] + H+ [extracellular space] → Cytidine [cytosol] + H+ [cytosol] | several | - | WP_069311830.1 | -
Iron (II) transport via ABC system | ATP [cytosol] + H2O [cytosol] + Fe2+ [extracellular space] → ADP [cytosol] + Fe2+ [cytosol] + H+ [cytosol] + Phosphate [cytosol] | several | - | WP_069312029.1 or WP_077216795.1 | -
D-fructose transport in via proton symport (periplasm) | D-Fructose [periplasm] + H+ [periplasm] → D-Fructose [cytosol] + H+ [cytosol] | several | - | - | -
D galactose transport in via proton symport | D-Galactose [extracellular space] + H+ [extracellular space] → D-Galactose [cytosol] + H+ [cytosol] | several | - | WP_069312635.1 or WP_077216703.1 or WP_077216749.1 | -
D-galacturonate transport via proton symport, reversible | D-Galacturonate [extracellular space] + H+ [extracellular space] ⇌ D-Galacturonate [cytosol] + H+ [cytosol] | several | - | WP_069312487.1 | -
D-glucuronate transport via proton symport, reversible | D-Glucuronate [extracellular space] + H+ [extracellular space] ⇌ D-Glucuronate [cytosol] + H+ [cytosol] | several | - | WP_069312487.1 | -
Na+/glutamate symport | L-Glutamate [extracellular space] + Sodium [extracellular space] → L-Glutamate [cytosol] + Sodium [cytosol] | several | - | WP_077216949.1 | -
Glycerol transport via uniport (facilitated diffusion) | Glycerol [extracellular space] → Glycerol [cytosol] | several | - | WP_069313821.1 | -
Hexadecanoate transport via proton symport | H+ [periplasm] + Hexadecanoate (n-C16:0) [periplasm] → H+ [cytosol] + Hexadecanoate (n-C16:0) [cytosol] | several | - | WP_069312201.1 or WP_069312777.1 | -
L histidine reversible transport via proton symport | H+ [extracellular space] + L-Histidine [extracellular space] ⇌ H+ [cytosol] + L-Histidine [cytosol] | several | - | WP_069311772.1 | -
Inositol transport in via proton symport | H+ [extracellular space] + Myo-Inositol [extracellular space] ⇌ H+ [cytosol] + Myo-Inositol [cytosol] | several | - | - | -
Potassium transport via uniport (facilitated diffusion) | Potassium [extracellular space] → Potassium [cytosol] | several | - | WP_069312725.1 | -
L leucine reversible transport via proton symport | H+ [extracellular space] + L-Leucine [extracellular space] ⇌ H+ [cytosol] + L-Leucine [cytosol] | several | - | - | -
L lysine transport out via proton antiport reversible | L-Lysine [cytosol] + H+ [extracellular space] → H+ [cytosol] + L-Lysine [extracellular space] | several | - | WP_069311908.1 | -
Magnesium transport in/out via permease (no H+) | Magnesium [extracellular space] → Magnesium [cytosol] | several | - | WP_069313330.1 | -
Sodium proton antiporter (H:NA is 2) | Sodium [cytosol] + 2 H+ [extracellular space] → 2 H+ [cytosol] + Sodium [extracellular space] | several | - | WP_069312156.1 | -
Nitrite transport out via proton antiport | Nitrite [cytosol] + H+ [extracellular space] → H+ [cytosol] + Nitrite [extracellular space] | several | - | WP_069313408.1 | -
Nitrate transport in via proton symport | H+ [extracellular space] + Nitrate [extracellular space] → H+ [cytosol] + Nitrate [cytosol] | several | - | WP_069313408.1 | -
O-antigen unit (O5) translocase | H+ [periplasm] + Undecaprenyl diphosphate galactose-rhamnose-mannose-abequose-acetyl [cytosol] → H+ [cytosol] + Undecaprenyl diphosphate galactose-rhamnose-mannose-abequose-acetyl [periplasm] | several | - | - | -
O-antigen unit (O5) translocase | Undecaprenyl diphosphate galactose-rhamnose-mannose-abequose-acetyl [periplasm] → Undecaprenyl diphosphate galactose-rhamnose-mannose-abequose-acetyl [extracellular space] | several | - | - | -
Octadecanoate transport via proton symport | H+ [periplasm] + Octadecanoate (n-C18:0) [periplasm] → H+ [cytosol] + Octadecanoate (n-C18:0) [cytosol] | several | - | WP_069312655.1 | -
Octadecenoate transport via proton symport | H+ [periplasm] + Octadecenoate (n-C18:1) [periplasm] → H+ [cytosol] + Octadecenoate (n-C18:1) [cytosol] | several | - | WP_069312655.1 | -
Phosphate transport via ABC system | ATP [cytosol] + H2O [cytosol] + Phosphate [extracellular space] → ADP [cytosol] + H+ [cytosol] + 2 Phosphate [cytosol] | several | 3.6.3.27 | WP_069313351.1 or (WP_069313349.1 and WP_069313350.1 and WP_069313351.1 and WP_077216891.1) | -
Raffinose transport in via proton symport | H+ [extracellular space] + Raffinose [extracellular space] → H+ [cytosol] + Raffinose [cytosol] | several | - | - | -
Sulfate transport in via proton symport | H+ [extracellular space] + Sulfate [extracellular space] → H+ [cytosol] + Sulfate [cytosol] | several | - | WP_069313444.1 | -
Sulfur diffusion | Sulfur [extracellular space] ⇌ Sulfur [cytosol] | several | - | none (spontaneous) | -
Thymidine transport in via proton symport | H+ [extracellular space] + Thymidine [extracellular space] → H+ [cytosol] + Thymidine [cytosol] | several | - | WP_069311830.1 | -
Thymine transport inout via proton symport | H+ [extracellular space] + Thymine [extracellular space] ⇌ H+ [cytosol] + Thymine [cytosol] | several | - | - | -
L tyrosine reversible transport via proton symport | H+ [extracellular space] + L-Tyrosine [extracellular space] ⇌ H+ [cytosol] + L-Tyrosine [cytosol] | several | - | WP_069311718.1 | -

Genes: WP_069311830.1, WP_069311900.1, WP_069312635.1, WP_077216703.1, WP_069311710.1, WP_069312029.1, WP_077216795.1, WP_077216749.1, WP_069312487.1, WP_077216949.1, WP_069313821.1, WP_069312201.1, WP_069312777.1, WP_069311772.1, WP_069312725.1, WP_069311908.1, WP_069313330.1, WP_069312156.1, WP_069313408.1, WP_069312655.1, WP_069313351.1, WP_069313349.1, WP_069313350.1, WP_077216891.1, WP_069313444.1, WP_069311718.1